(R)-pantothenate biosynthesis in Desulfitobacterium metallireducens DSM 15288

Class: Cofactor biosynthesis. Proteins placed by automatic annotation (unreviewed entries).

Sub-pathway: (R)-pantoate from 3-methyl-2-oxobutanoate
Step 1 of 2: 3-methyl-2-oxobutanoate hydroxymethyltransferase (EC 2.1.2.11). Genes: panB (DESME_13265, W0EAI9), panB (DESME_06560, W0EB65)
  (6R)-5,10-methylene-5,6,7,8-tetrahydrofolate + 3-methyl-2-oxobutanoate + H2O = 2-dehydropantoate + (6S)-5,6,7,8-tetrahydrofolate [RHEA:11824]
Step 2 of 2: 2-dehydropantoate 2-reductase (EC 1.1.1.169). Genes: DESME_04350 (W0E6J5), DESME_06760 (W0EC69)
  (R)-pantoate + NADP(+) = 2-dehydropantoate + NADPH + H(+) [RHEA:16233]

Sub-pathway: beta-alanine from L-aspartate
Step 1 of 1: aspartate 1-decarboxylase (EC 4.1.1.11). Genes: panD (DESME_00425, W0E962)
  L-aspartate + H(+) = beta-alanine + CO2 [RHEA:19497]

Sub-pathway: (R)-pantothenate from (R)-pantoate and beta-alanine
Step 1 of 1: pantoate--beta-alanine ligase (AMP-forming) (EC 6.3.2.1). Genes: panC (DESME_00420, W0E8B3)
  (R)-pantoate + beta-alanine + ATP = (R)-pantothenate + AMP + diphosphate + H(+) [RHEA:10912]
